Glycolysis in Streptomyces cahuitamycinicus

Class: Carbohydrate degradation. Proteins placed by automatic annotation (unreviewed entries).

Sub-pathway: D-glyceraldehyde 3-phosphate and glycerone phosphate from D-glucose
Step 2 of 4: glucose-6-phosphate isomerase (EC 5.3.1.9). Genes: pgi (C1J00_12790, A0A2N8TS16), pgi (C1J00_03045, A0A2N8TX69)
  alpha-D-glucose 6-phosphate = beta-D-fructose 6-phosphate [RHEA:11816]
Step 3 of 4: diphosphate--fructose-6-phosphate 1-phosphotransferase (EC 2.7.1.90). Genes: pfp (C1J00_27365, A0A2N8TJF3), pfp (C1J00_05590, A0A2N8TVY4)
  beta-D-fructose 6-phosphate + diphosphate = beta-D-fructose 1,6-bisphosphate + phosphate + H(+) [RHEA:13613]
Step 3 of 4: 6-phosphofructokinase (EC 2.7.1.11). Genes: pfkA (C1J00_28950, A0A2N8TIK4), pfkA (C1J00_21100, A0A2N8TMP8)
  beta-D-fructose 6-phosphate + ATP = beta-D-fructose 1,6-bisphosphate + ADP + H(+) [RHEA:16109]
Step 4 of 4: fructose-bisphosphate aldolase (EC 4.1.2.13). Genes: C1J00_40845 (A0A2N8TC84)
  beta-D-fructose 1,6-bisphosphate = D-glyceraldehyde 3-phosphate + dihydroxyacetone phosphate [RHEA:14729]

Sub-pathway: D-glyceraldehyde 3-phosphate from glycerone phosphate
Step 1 of 1: triose-phosphate isomerase (EC 5.3.1.1). Genes: tpiA (C1J00_03025, A0A2N8TX74)
  D-glyceraldehyde 3-phosphate = dihydroxyacetone phosphate [RHEA:18585]

Sub-pathway: pyruvate from D-glyceraldehyde 3-phosphate
Step 2 of 5: phosphoglycerate kinase (EC 2.7.2.3). Genes: pgk (C1J00_03020, A0A2N8TX63)
  (2R)-3-phosphoglycerate + ATP = (2R)-3-phospho-glyceroyl phosphate + ADP [RHEA:14801]
Step 3 of 5: phosphoglycerate mutase (2,3-diphosphoglycerate-dependent) (EC 5.4.2.11); phosphoglycerate mutase (2,3-diphosphoglycerate-independent) (EC 5.4.2.12). Genes: gpmA (C1J00_34585, A0A2N8TFK1)
  (2R)-2-phosphoglycerate = (2R)-3-phosphoglycerate [RHEA:15901]
Step 4 of 5: phosphopyruvate hydratase (EC 4.2.1.11). Genes: eno (C1J00_24650, A0A2N8TKV4), eno (C1J00_12105, A0A2N8TSF2)
  (2R)-2-phosphoglycerate = phosphoenolpyruvate + H2O [RHEA:10164]
Step 5 of 5: pyruvate kinase (EC 2.7.1.40). Genes: pyk (C1J00_43340, A0A2N8TB21), pyk (C1J00_28965, A0A2N8TIH6)
  pyruvate + ATP = phosphoenolpyruvate + ADP + H(+) [RHEA:18157]
